Pbr038565.1 targets
Pyrus bretschneideri, PlantRegMap

Method: promoter motif matches that lie in conserved elements or pass the FunTFBS conservation filter

Targets with a functional binding site (FunTFBS) (2):
Pbr002559.1, Pbr015406.1

Targets with a motif in a conserved element (22):
Pbr009495.1, Pbr028691.1, Pbr039137.1, Pbr000168.1, Pbr001523.1, Pbr012673.1, Pbr036889.1, Pbr017622.1, Pbr028833.1, Pbr031876.1, Pbr003580.1, Pbr042645.1, Pbr004820.1, Pbr007170.1, Pbr019111.1, Pbr004416.3, Pbr038501.1, Pbr018182.1, Pbr022418.1, Pbr040273.1, Pbr032702.1, Pbr017725.1
